Organism: Muricoccus roseus. Proteins placed by automatic annotation (unreviewed entries).

Sub-pathway: 2-hydroxy-3-oxobutyl phosphate from D-ribulose 5-phosphate
Step 1 of 1: 3,4-dihydroxy-2-butanone-4-phosphate synthase (EC 4.1.99.12). Genes: ribB (SAMN02745194_02350, A0A1M6IJE5)
  D-ribulose 5-phosphate = (2S)-2-hydroxy-3-oxobutyl phosphate + formate + H(+) [RHEA:18457]

Sub-pathway: 5-amino-6-(D-ribitylamino)uracil from GTP
Step 1 of 4: GTP cyclohydrolase II (EC 3.5.4.25). Genes: ribA (SAMN02745194_01707, A0A1M6GDE4)
  GTP + 4 H2O = 2,5-diamino-6-hydroxy-4-(5-phosphoribosylamino)-pyrimidine + formate + 2 phosphate + 3 H(+) [RHEA:23704]
Step 2 of 4: diaminohydroxyphosphoribosylaminopyrimidine deaminase (EC 3.5.4.26); 5-amino-6-(5-phosphoribosylamino)uracil reductase (EC 1.1.1.193). Genes: SAMN02745194_02352 (A0A1M6IJH3)
  2,5-diamino-6-hydroxy-4-(5-phosphoribosylamino)-pyrimidine + H2O + H(+) = 5-amino-6-(5-phospho-D-ribosylamino)uracil + NH4(+) [RHEA:21868]
  5-amino-6-(5-phospho-D-ribitylamino)uracil + NADP(+) = 5-amino-6-(5-phospho-D-ribosylamino)uracil + NADPH + H(+) [RHEA:17845]

Sub-pathway: riboflavin from 2-hydroxy-3-oxobutyl phosphate and 5-amino-6-(D-ribitylamino)uracil
Step 1 of 2: 6,7-dimethyl-8-ribityllumazine synthase (EC 2.5.1.78). Genes: ribH (SAMN02745194_02349, A0A1M6IJ78), ribH (SAMN02745194_04688, A0A1M6RHS5)
  (2S)-2-hydroxy-3-oxobutyl phosphate + 5-amino-6-(D-ribitylamino)uracil = 6,7-dimethyl-8-(1-D-ribityl)lumazine + phosphate + 2 H2O + H(+) [RHEA:26152]

Pathway: riboflavin biosynthesis (cofactor biosynthesis) in Muricoccus roseus.
